Organism: Paenibacillus hemerocallicola. Proteins placed by automatic annotation (unreviewed entries).

Sub-pathway: (S)-dihydroorotate from bicarbonate
Step 1 of 3: carbamoyl-phosphate synthase (glutamine-hydrolyzing) (EC 6.3.5.5); glutaminase (EC 3.5.1.2). Genes: carA (FE784_10370, A0A5C4TBD1)
  hydrogencarbonate + L-glutamine + 2 ATP + H2O = carbamoyl phosphate + L-glutamate + 2 ADP + phosphate + 2 H(+) [RHEA:18633]
  L-glutamine + H2O = L-glutamate + NH4(+) [RHEA:15889]
Step 1 of 3: carbamoyl-phosphate synthase (glutamine-hydrolyzing) (EC 6.3.5.5); carbamoyl-phosphate synthase (ammonia) (EC 6.3.4.16). Genes: carB (FE784_10375, A0A5C4TBB9)
  hydrogencarbonate + L-glutamine + 2 ATP + H2O = carbamoyl phosphate + L-glutamate + 2 ADP + phosphate + 2 H(+) [RHEA:18633]
  hydrogencarbonate + NH4(+) + 2 ATP = carbamoyl phosphate + 2 ADP + phosphate + 2 H(+) [RHEA:18029]
Step 2 of 3: aspartate carbamoyltransferase (EC 2.1.3.2). Genes: pyrB (FE784_10360, A0A5C4TBR6)
  carbamoyl phosphate + L-aspartate = N-carbamoyl-L-aspartate + phosphate + H(+) [RHEA:20013]
Step 3 of 3: dihydroorotase (EC 3.5.2.3). Genes: pyrC (FE784_10365, A0A5C4TBW0)
  (S)-dihydroorotate + H2O = N-carbamoyl-L-aspartate + H(+) [RHEA:24296]

Sub-pathway: orotate from (S)-dihydroorotate (quinone route)
Step 1 of 1: dihydroorotate dehydrogenase (quinone) (EC 1.3.5.2); dihydroorotate dehydrogenase (NAD(+)) (EC 1.3.1.14). Genes: pyrD (FE784_15645, A0A5C4T8Q2)
  (S)-dihydroorotate + a quinone = orotate + a quinol [RHEA:30187]
  (S)-dihydroorotate + NAD(+) = orotate + NADH + H(+) [RHEA:13513]

Sub-pathway: UMP from orotate
Step 1 of 2: orotate phosphoribosyltransferase (EC 2.4.2.10). Genes: pyrE (FE784_10385, A0A5C4TCM5)
  orotidine 5'-phosphate + diphosphate = orotate + 5-phospho-alpha-D-ribose 1-diphosphate [RHEA:10380]
Step 2 of 2: orotidine-5'-phosphate decarboxylase (EC 4.1.1.23). Genes: pyrF (FE784_10380, A0A5C4TBS0)
  orotidine 5'-phosphate + H(+) = UMP + CO2 [RHEA:11596]

Pathway: UMP biosynthesis via de novo pathway (pyrimidine metabolism) in Paenibacillus hemerocallicola.
